One subsystem of 9691 (GEMsforTrophicLevels), a genome-scale metabolic model of Panthera pardus: 41 reactions and 74 genes.

1. HMR_3905, EC 1.1.1.1, 1.1.1.71
   ethanol + NAD+ → acetaldehyde + H+ + NADH  (cytosol)
   Genes: ADHFE1 or LOC109247202 or PTGR3 or ADH4 or ADH5
   Evidence: PMID 10868354, 12491384, 12818203, 14674758, 15289102, 15299346, 15327949, 15682493, 15713978

2. HMR_4283, EC 1.2.1.5
   acetaldehyde + H2O + NADP+ → acetate + 2 H+ + NADPH  (cytosol)
   Genes: ALDH1A3 or ALDH3B2 or ALDH3A1
   Evidence: PMID 16411662, 2060039, 7779080, 8155713, 8605195, 9228057

3. HMR_4097, EC 6.2.1.1
   acetate + ATP + CoA → acetyl-CoA + AMP + PPi  (cytosol)
   Genes: ACSS2
   Evidence: PMID 10843999, 11150295, 2884217, 4737256, 5995

4. HMR_4133, EC 6.2.1.1
   acetate + ATP + H+ → acetyl adenylate + PPi  (cytosol)
   Genes: ACSS2
   Evidence: PMID 10843999, 14086739, 238571, 2901103

5. HMR_4108, EC 6.2.1.1
   acetyl adenylate + CoA → acetyl-CoA + AMP + H+  (cytosol)
   Genes: ACSS2
   Evidence: PMID 10843999, 14086739, 238571, 2901103

6. HMR_3907, EC 1.1.1.2
   ethanol + NADP+ → acetaldehyde + H+ + NADPH  (cytosol)
   Genes: AKR1A1

7. HMR_4137, EC 1.2.4.1, 2.3.1.12, 1.8.1.4, 1.2.1.51
   CoA + NAD+ + pyruvate → acetyl-CoA + CO2 + NADH  (mitochondria)
   Genes: (PDHA1 or PDHA2) and (ENSPPRG00000014837 or DLD) and PDHX and DLAT and PDHB
   Evidence: PMID 11079566, 2643922, 8548923, 2249846

8. HMR_4281, EC 1.1.1.27
   H+ + NADH + pyruvate ⇌ L-lactate + NAD+  (peroxisome)
   Genes: UEVLD or ENSPPRG00000006170 or LOC109271223
   Evidence: PMID 12042361, 17045662, 7449128, 9927705

9. HMR_8357, EC 1.2.1.3
   acetaldehyde + H2O + NAD+ → acetate + 2 H+ + NADH  (mitochondria)
   Genes: ALDH3A2 or ALDH7A1 or ALDH2 or ALDH9A1 or ENSPPRG00000009622 or ALDH1B1

10. HMR_4099, EC 6.2.1.1
   acetate + ATP + CoA → acetyl-CoA + AMP + PPi  (mitochondria)
   Genes: ACSS1 or ACSS3
   Evidence: PMID 10843999, 11150295, 2884217, 4737256, 5995

11. HMR_4360, EC 1.2.1.49
   H2O + methylglyoxal + NADP+ → 2 H+ + NADPH + pyruvate  (cytosol)
   Genes: PTGR3
   Evidence: PMID 20958, 4383524, 4391087, 6014, 7107625, 7107626, 7144586, 7763257, 7993370

12. HMR_4388, EC 1.1.1.27
   H+ + NADH + pyruvate ⇌ L-lactate + NAD+  (cytosol)
   Genes: UEVLD or ENSPPRG00000006170 or LOC109271223
   Evidence: PMID 12042361, 17045662, 7449128, 9927705

13. HMR_4363, EC 4.2.1.11
   2-phospho-D-glycerate ⇌ H2O + PEP  (cytosol)
   Genes: ENO2 or ENO3 or ENO1
   Evidence: PMID 3536714, 7357031

14. HMR_4358, EC 2.7.1.40
   ADP + H+ + PEP → ATP + pyruvate  (cytosol)
   Genes: PKM or PKLR or HCN3 or TMEM54
   Evidence: PMID 1009117, 7154942

15. HMR_4365, EC 5.4.2.11
   2-phospho-D-glycerate ⇌ 3-phospho-D-glycerate  (cytosol)
   Genes: PGAM2 or PGAM1 or BPGM
   Evidence: PMID 2840859, 6322090, 9688259

16. HMR_4368, EC 2.7.2.3
   1,3-bisphospho-D-glycerate + ADP ⇌ 3-phospho-D-glycerate + ATP  (cytosol)
   Genes: ENSPPRG00000003344 or PGK2 or PGK1 or LOC109271731
   Evidence: PMID 367367, 4203909

17. HMR_4370, EC 3.6.1.7
   1,3-bisphospho-D-glycerate + H2O → 3-phospho-D-glycerate + H+ + Pi  (cytosol)
   Genes: ACYP2 or ACYP1

18. HMR_4371, EC 5.4.2.1, 5.4.2.4
   1,3-bisphospho-D-glycerate → 2,3-bisphospho-D-glycerate + H+  (cytosol)
   Genes: PGAM2 or PGAM1 or BPGM

19. HMR_4372, EC 3.1.3.13
   2,3-bisphospho-D-glycerate + H2O → 3-phospho-D-glycerate + Pi  (cytosol)
   Genes: BPGM

20. HMR_4373, EC 1.2.1.12
   1,3-bisphospho-D-glycerate + H+ + NADH ⇌ GAP + NAD+ + Pi  (cytosol)
   Genes: ENSPPRG00000001556 or GAPDHS
   Evidence: PMID 12027953, 14993695, 3370218, 7144574

21. HMR_4375, EC 4.1.2.13
   DHAP + GAP ⇌ fructose-1,6-bisphosphate  (cytosol)
   Genes: ALDOA or ALDOB or ENSPPRG00000008593 or ALDOC
   Evidence: PMID 10641038, 10797566, 12417303, 12676688, 1392515, 2752067

22. HMR_4377, EC 3.1.3.11
   fructose-1,6-bisphosphate + H2O → fructose-6-phosphate + Pi  (cytosol)
   Genes: FBP2 or FBP1
   Evidence: PMID 15295071, 214743, 3032541

23. HMR_4379, EC 2.7.1.11
   ATP + fructose-6-phosphate → ADP + fructose-1,6-bisphosphate + H+  (cytosol)
   Genes: PFKL or PFKP or PFKM
   Evidence: PMID 12049998, 5667967

24. HMR_4301, EC 2.7.1.11
   fructose-6-phosphate + UTP → fructose-1,6-bisphosphate + H+ + UDP  (cytosol)
   Genes: PFKL or CFAP410 or PFKP or PFKM
   Evidence: PMID 11945275, 4276999

25. HMR_4381, EC 5.3.1.9
   fructose-6-phosphate ⇌ glucose-6-phosphate  (cytosol)
   Genes: GPI
   Evidence: PMID 2272676, 2843500

26. HMR_4396, EC 5.4.2.2, 5.4.2.5, 5.4.2.6, 5.2.2.2
   glucose-1-phosphate ⇌ glucose-6-phosphate  (cytosol)
   Genes: PGM2 or PGM5 or PGM1
   Evidence: PMID 600270

27. Alpha-D-Glucose 6-Phosphate Ketol-Isomerase, EC 5.3.1.9
   beta-D-glucose-6-phosphate ⇌ glucose-6-phosphate  (cytosol)
   Genes: GPI

28. Beta-D-Glucose 6-Phosphate Ketol-Isomerase, EC 5.3.1.9
   beta-D-glucose-6-phosphate ⇌ fructose-6-phosphate  (cytosol)
   Genes: GPI

29. HMR_4391, EC 5.3.1.1
   DHAP ⇌ GAP  (cytosol)
   Genes: TPI1
   Evidence: PMID 1168838, 15262334, 15522269, 1959537, 2339591

30. HMR_6410, EC 1.2.4.1
   H+ + lipoamide + pyruvate → CO2 + S-acetyldihydrolipoamide  (mitochondria)
   Genes: (PDHA1 and PDHB) or (PDHA2 and PDHB)
   Evidence: PMID 18032470, 2323578, 2748588

31. HMR_6412, EC 2.3.1.12
   CoA + S-acetyldihydrolipoamide → acetyl-CoA + dihydrolipoamide  (mitochondria)
   Genes: ((ENSPPRG00000014837 or DLD) and PDHA1 and DLAT and PDHB) or ((ENSPPRG00000014837 or DLD) and DLAT and PDHA2 and PDHB)
   Evidence: PMID 12108679, 14741190

32. HMR_7745, EC 5.1.3.3
   beta-D-glucose ⇌ glucose  (cytosol)
   Genes: GALM

33. HMR_4394, EC 2.7.1.1, 2.7.1.2, 2.7.1.147
   ATP + glucose → ADP + glucose-6-phosphate + H+  (cytosol)
   Genes: GCK or HK1 or HKDC1 or HK2 or HK3 or ADPGK
   Evidence: PMID 16906315, 7061426, 7150652, 8717435

34. HMR_7746, EC 2.7.1.1, 2.7.1.2
   ATP + beta-D-glucose → ADP + beta-D-glucose-6-phosphate + H+  (cytosol)
   Genes: GCK or HK1 or HKDC1 or HK2 or HK3

35. HMR_7747, EC 2.7.1.147
   ADP + beta-D-glucose → AMP + beta-D-glucose-6-phosphate + H+  (cytosol)
   Genes: ADPGK

36. HMR_8360, EC 1.11.1.6
   ethanol + H2O2 → acetaldehyde + 2 H2O  (peroxisome)
   Genes: CAT

37. HMR_8757
   ethanol + H+ + NADPH + O2 → acetaldehyde + 2 H2O + NADP+  (cytosol)
   Genes: CYP2E1

38. Glycerol-3-Phosphate Dehydrogenase (FAD), Mitochondrial, EC 1.1.99.5
   FAD [mitochondria] + sn-glycerol-3-phosphate [cytosol] → DHAP [cytosol] + FADH2 [mitochondria]
   Genes: GPD2
   Evidence: PMID 11385633, 8549872

39. HMR_4355, EC 4.1.2.13
   DHAP + erythrose-4-phosphate → sedoheptulose-1,7-bisphosphate  (cytosol)
   Genes: ALDOA or ALDOB or ENSPPRG00000008593 or ALDOC
   Evidence: PMID 10214945, 2198022, 4052378, 4084320, 6952783

40. HMR_4521, EC 3.1.3.9
   glucose-6-phosphate + H2O → glucose + Pi  (endoplasmic reticulum)
   Genes: G6PC1 or G6PC2 or G6PC3
   Evidence: PMID 12101013, 12485600, 1662952, 6291517, 6321405, 6935637

41. HMR_8652, EC 3.1.3.9
   carbamoyl-phosphate + glucose → CO2 + glucose-6-phosphate + NH3  (endoplasmic reticulum)
   Genes: G6PC1 or G6PC2 or G6PC3

Subsystem: Glycolysis / Gluconeogenesis